Protoheme biosynthesis in Allacma fusca

Class: Porphyrin-containing compound metabolism. Proteins placed by automatic annotation (unreviewed entries).

Sub-pathway: protoheme from protoporphyrin-IX
Step 1 of 1: protoporphyrin ferrochelatase (EC 4.98.1.1). Genes: AFUS01_LOCUS19062 (A0A8J2PB39)
  heme b + 2 H(+) = protoporphyrin IX + Fe(2+) [RHEA:22584]
